Folate Metabolism in Hyphomicrobium zavarzinii ATCC 27496 ZV 622
Subsystem of EMBL GEMs Hyphomicrobium zavarzinii ATCC 27496 ZV 622, a genome-scale metabolic model of Hyphomicrobium zavarzinii ATCC 27496 ZV 622. It holds 15 reactions and 13 genes.
The model file names no subsystems; reactions are grouped by the subsystem or pathway that their identifiers have in BiGG, VMH, KEGG or MetaCyc, so a group may be only a fragment of its pathway.

1. Glycolaldehyde dehydrogenase (GCALDD), EC 1.2.1.21
   Glycolaldehyde + H2O + NAD+ -> Glycolate + 2 H+ + NADH  (cytosol)
   Genes: WP_020087008.1

2. 2-amino-4-hydroxy-6-hydroxymethyldihydropteridine diphosphokinase (HPPK)
   ATP + 2 Amino 4 hydroxy 6 hydroxymethyl 7 8 dihydropteridine -> AMP + H+ + 2 Amino 4 hydroxy 6 hydroxymethyl 7 8 dihydropteridine diphosphate  (cytosol)
   Genes: WP_020086274.1

3. Dihydropteroate synthase (FOLD3), EC 2.5.1.15
   4-Aminobenzoate + 2 Amino 4 hydroxy 6 hydroxymethyl 7 8 dihydropteridine diphosphate -> Dihydropteroate + Diphosphate  (cytosol)

4. Dihydrofolate reductase (DHFOR2)
   7,8-Dihydrofolate + NADP+ <-> NADPH + Folate  (cytosol)
   Genes: WP_020085153.1

5. Folate reductase (FOLR2), EC 1.5.1.3
   NADPH + Folate -> 7,8-Dihydrofolate + NADP+  (cytosol)
   Genes: WP_020085153.1

6. Aminomethyltransferase (FOMETRi), EC 2.1.2.10
   5-Formyltetrahydrofolate + H+ -> H2O + 5,10-Methenyltetrahydrofolate  (cytosol)
   Genes: WP_020086302.1 or WP_051113855.1

7. Methenyltetrahydrofolate cyclohydrolase (MTHFC), EC 3.5.4.9
   H2O + 5,10-Methenyltetrahydrofolate <-> 10-Formyltetrahydrofolate + H+  (cytosol)
   Genes: WP_020084095.1 or WP_020085126.1

8. Methylenetetrahydrofolate dehydrogenase (NADP) (MTHFD), EC 1.5.1.5
   5,10-Methylenetetrahydrofolate + NADP+ <-> 5,10-Methenyltetrahydrofolate + NADPH  (cytosol)
   Genes: WP_020084095.1

9. Tetrahydrofolate aminomethyltransferase (THFAT), EC 2.1.2.10
   H2O + 5,10-Methenyltetrahydrofolate -> 5-Formyltetrahydrofolate + H+  (cytosol)
   Genes: WP_020086693.1

10. 5 formethyltetrahydrofolate cyclo ligase (FTHFCL), EC 6.3.3.2
   5-Formyltetrahydrofolate + ATP -> ADP + 5,10-Methenyltetrahydrofolate + Phosphate  (cytosol)
   Genes: WP_051113751.1

11. 5-Formyltetrahydrofolate (GLUFT), EC 2.1.2.5
   5-Formyltetrahydrofolate + L-Glutamate + H+ -> 5,6,7,8-Tetrahydrofolate + N-Formyl-L-glutamate  (cytosol)

12. Formate-tetrahydrofolate ligase (FTHFLi), EC 6.3.4.3
   ATP + Formate + 5,6,7,8-Tetrahydrofolate -> 10-Formyltetrahydrofolate + ADP + Phosphate  (cytosol)
   Genes: WP_020085126.1

13. Glycine Cleavage System (GLYCL), EC 2.1.2.10
   Glycine + NAD+ + 5,6,7,8-Tetrahydrofolate -> CO2 + 5,10-Methylenetetrahydrofolate + NADH + Ammonium  (cytosol)
   Genes: WP_020085410.1 and WP_020085411.1 and WP_020086302.1 and WP_020087434.1

14. 5,10-methylenetetrahydrofolate reductase (NADH) (MTHFR2), EC 1.5.1.20
   2 H+ + 5,10-Methylenetetrahydrofolate + NADH -> 5-Methyltetrahydrofolate + NAD+  (cytosol)
   Genes: WP_020086432.1

15. 5,10-methylenetetrahydrofolate reductase (NADH) (MTHFR2_1), EC 1.5.1.20
   H+ + 5,10-Methylenetetrahydrofolate + NADH -> 5-Methyltetrahydrofolate + NAD+  (cytosol)
   Genes: WP_020086432.1